A KEGG organism pathway
Organism: Rattus norvegicus (rat) (Eukaryotes > Animals > Mammals > Rodents)
Genes are placed on KEGG's reference pathway by orthology. The organism may not use every step.

## Reaction sequence 1
(1) UDP-N-acetyl-alpha-D-glucosamine => N-Acetyl-D-mannosamine. UDP-N-acetyl-alpha-D-glucosamine + H2O <=> N-Acetyl-D-mannosamine + UDP (R00414, EC 3.2.1.183). Catalysed by bifunctional UDP-N-acetylglucosamine 2-epimerase / N-acetylmannosamine kinase: Gne (114711).
(2) N-Acetyl-D-mannosamine => N-Acetyl-D-mannosamine 6-phosphate. ATP + N-Acetyl-D-mannosamine <=> ADP + N-Acetyl-D-mannosamine 6-phosphate (R02705, EC 2.7.1.60). Catalysed by bifunctional UDP-N-acetylglucosamine 2-epimerase / N-acetylmannosamine kinase: Gne.
(3) N-Acetyl-D-mannosamine 6-phosphate <=> N-Acetylneuraminate 9-phosphate. N-Acetylneuraminate 9-phosphate + Orthophosphate <=> N-Acetyl-D-mannosamine 6-phosphate + Phosphoenolpyruvate + H2O (R04435, EC 2.5.1.56, 2.5.1.57). Catalysed by sialic acid synthase: Nans (298071).
(4) N-Acetylneuraminate 9-phosphate => N-Acetylneuraminate. N-Acetylneuraminate 9-phosphate + H2O <=> N-Acetylneuraminate + Orthophosphate (R01805, EC 3.1.3.29). Catalysed by N-acylneuraminate-9-phosphatase: Nanp (311530).
(5) N-Acetylneuraminate <=> CMP-N-acetylneuraminate. CTP + N-Acetylneuraminate <=> Diphosphate + CMP-N-acetylneuraminate (R01117, EC 2.7.7.43). Catalysed by N-acylneuraminate/3-deoxy-D-glycero-D-galacto-nononate cytidylyltransferase: Cmas (312826).
(6) CMP-N-acetylneuraminate => CMP-N-glycoloylneuraminate. CMP-N-acetylneuraminate + 2 Ferrocytochrome b5 + Oxygen + 2 H+ <=> CMP-N-glycoloylneuraminate + 2 Ferricytochrome b5 + H2O (R01115, EC 1.14.18.2). Catalysed by CMP-N-acetylneuraminate monooxygenase: Cmah (361245).

## Reaction sequence 2
(1) GDP-mannose => GDP-4-dehydro-6-deoxy-D-mannose. GDP-mannose <=> GDP-4-dehydro-6-deoxy-D-mannose + H2O (R00888, EC 4.2.1.47). Catalysed by GDPmannose 4,6-dehydratase: Gmds (291095).
(2) GDP-4-dehydro-6-deoxy-D-mannose => GDP-L-fucose. GDP-L-fucose + NADP+ <=> GDP-4-dehydro-6-deoxy-D-mannose + NADPH + H+ (R05692, EC 1.1.1.271). Catalysed by GDP-L-fucose synthase: Gfus (300036).

## Further reactions
* UDP-glucose => UDP-glucuronate. UDP-glucose + H2O + 2 NAD+ <=> UDP-glucuronate + 2 NADH + 2 H+ (R00286, EC 1.1.1.22). Catalysed by UDPglucose 6-dehydrogenase: Ugdh (83472).
* dTDP-glucose => dTDP-4-oxo-6-deoxy-D-glucose. dTDP-glucose <=> dTDP-4-oxo-6-deoxy-D-glucose + H2O (R06513, EC 4.2.1.46). Catalysed by dTDP-glucose 4,6-dehydratase: Tgds (306164).
* D-Mannose 6-phosphate => 3-Deoxy-D-glycero-D-galacto-non-2-ulopyranosonate 9-phosphate. Phosphoenolpyruvate + D-Mannose 6-phosphate + H2O <=> 3-Deoxy-D-glycero-D-galacto-non-2-ulopyranosonate 9-phosphate + Orthophosphate (R11439, EC 2.5.1.132). Catalysed by sialic acid synthase: Nans.
* 3-Deoxy-D-glycero-D-galacto-non-2-ulopyranosonate => CMP-3-deoxy-D-glycero-D-galacto-non-2-ulopyranosonate. CTP + 3-Deoxy-D-glycero-D-galacto-non-2-ulopyranosonate <=> Diphosphate + CMP-3-deoxy-D-glycero-D-galacto-non-2-ulopyranosonate (R11441, EC 2.7.7.92). Catalysed by N-acylneuraminate/3-deoxy-D-glycero-D-galacto-nononate cytidylyltransferase: Cmas.
* D-Mannose 1-phosphate <=> GDP-mannose. GTP + D-Mannose 1-phosphate <=> Diphosphate + GDP-mannose (R00885, EC 2.7.7.13). Catalysed by mannose-1-phosphate guanylyltransferase: Gmppb (363145), Gmppa (501167).
* Ferrocytochrome b5 + N-Acetylneuraminate => Ferricytochrome b5 + N-Glycoloyl-neuraminate. N-Acetylneuraminate + 2 Ferrocytochrome b5 + Oxygen + 2 H+ <=> N-Glycoloyl-neuraminate + 2 Ferricytochrome b5 + H2O (R01803, EC 1.14.18.2). Catalysed by CMP-N-acetylneuraminate monooxygenase: Cmah.
* N-Glycoloyl-neuraminate <=> CMP-N-glycoloylneuraminate. CTP + N-Glycoloyl-neuraminate <=> Diphosphate + CMP-N-glycoloylneuraminate (R04215, EC 2.7.7.43). Catalysed by N-acylneuraminate/3-deoxy-D-glycero-D-galacto-nononate cytidylyltransferase: Cmas.
* Ferricytochrome b5 => Ferrocytochrome b5. NADH + 2 Ferricytochrome b5 <=> NAD+ + 2 Ferrocytochrome b5 + H+ (R00100, EC 1.6.2.2). Catalysed by cytochrome-b5 reductase: Cyb5r4 (171015), Cyb5r3 (25035), Cyb5r1 (304805), Cyb5r2 (365345), Cyb5rl (689035).
* N-Acetylneuraminate => N-Acetyl-D-mannosamine. N-Acetylneuraminate <=> N-Acetyl-D-mannosamine + Pyruvate (R01811, EC 4.1.3.3). Catalysed by N-acetylneuraminate lyase: Npl (304860).
* D-Glucose 1-phosphate <=> UDP-glucose. UTP + D-Glucose 1-phosphate <=> Diphosphate + UDP-glucose (R00289, EC 2.7.7.9). Catalysed by UTP--glucose-1-phosphate uridylyltransferase: Ugp2 (289827).
* N-Acetyl-alpha-D-glucosamine 1-phosphate => UDP-N-acetyl-alpha-D-glucosamine. UTP + N-Acetyl-alpha-D-glucosamine 1-phosphate <=> Diphosphate + UDP-N-acetyl-alpha-D-glucosamine (R00416, EC 2.7.7.23). Catalysed by UDP-N-acetylglucosamine/UDP-N-acetylgalactosamine diphosphorylase: Uap1l1 (296560), Uap1l2 (304954), Uap1 (498272).

This pathway is O-Antigen nucleotide sugar biosynthesis - Rattus norvegicus (rat).
KEGG pathway rno00541
Class: Metabolism > Glycan biosynthesis and metabolism

## Modules complete in this genome
* CMP-Neu5Ac/Neu5Gc biosynthesis, animals, UDP-GlcNAc => CMP-Neu5Ac => CMP-Neu5Gc (M00955)
* GDP-L-Fuc biosynthesis, GDP-Man => GDP-L-Fuc (M01016)
